Clusters of the STRING functional association network
Organism: Pantoea vagans

Mixed, incl. cAMP, and ABC-type maltose transporter activity: ALV91427.1, ALV91428.1, ALV91430.1, ALV91431.1, cpdA-2
Mixed, incl. Polyamine binding, and ABC-type polyamine transporter activity: ALV91771.1, ALV91772.1, ALV91773.1, ALV91774.1, rumB, ALV92867.1, ALV92868.1, potH, potG, ALV92871.1, ALV92872.1, rimK, ALV92874.1, ALV92875.1, ALV92876.1
Mixed, incl. Polyamine binding, and ABC-type polyamine transporter activity: ALV91771.1, ALV91772.1, ALV91773.1, ALV91774.1, ALV92868.1, potH, potG, ALV92871.1
Mixed, incl. Glutaredoxin, and Response to alcohol: ALV92872.1, rimK, ALV92874.1, ALV92875.1, ALV92876.1
Mostly uncharacterized, incl. Lactate oxidation, and YceI-like domain: ALV90921.1, ALV90922.1, ALV94344.1, ALV92372.1, ALV92373.1, ALV92588.1, ALV92589.1, ALV92590.1, ALV92591.1, ALV92715.1, ALV92716.1, ALV92717.1, ALV92718.1, ALV92719.1, pyrC, ALV92722.1, ALV92723.1, ALV92726.1, ALV92727.1, dld, ALV93256.1, ALV93257.1, lldD, ALV93259.1, ALV93260.1, ALV93261.1, ALV93263.1, ALV93491.1, ALV93804.1, lexA, ALV93806.1, plsB
Mixed, incl. Lactate oxidation, and YceI-like domain: ALV92372.1, ALV92373.1, ALV92715.1, ALV92716.1, ALV92717.1, ALV92718.1, ALV92719.1, pyrC, ALV92722.1, ALV92723.1, ALV92726.1, ALV92727.1, dld, ALV93256.1, ALV93257.1, lldD, ALV93259.1, ALV93260.1, ALV93261.1, ALV93263.1, ALV93491.1, plsB
Mixed, incl. Lactate oxidation, and YceI-like domain: ALV92372.1, ALV92373.1, ALV92726.1, ALV92727.1, dld, ALV93256.1, ALV93257.1, lldD, ALV93259.1, ALV93260.1, ALV93261.1, ALV93263.1, ALV93491.1, plsB
Mixed, incl. OsmC-like protein, and FMN-dependent dehydrogenase: ALV93256.1, ALV93257.1, lldD, ALV93259.1, ALV93260.1
YceI-like domain, and D-lactate dehydrogenase, membrane binding: ALV92372.1, ALV92373.1, ALV92726.1, ALV92727.1, dld, plsB
Mixed, incl. Peptidyl-serine acetylation, and Glutathione disulfide oxidoreductase activity: ALV92715.1, ALV92716.1, ALV92717.1, ALV92718.1, ALV92719.1
Mixed, incl. Peptidase S24-like, and impB/mucB/samB family: ALV92588.1, ALV92589.1, ALV92590.1, ALV92591.1, ALV93804.1, lexA, ALV93806.1
Mixed, incl. Legionellosis, and mRNA processing: lepA, ALV91361.1, rnc, recO, pdxJ, acpS
Mixed, incl. Polyamine biosynthetic process, and Amino acid salvage: speA, speB, ALV91931.1, ALV91932.1, ALV94373.1, hutG, hutI, ALV92923.1, ALV92924.1, hutC, hutH, hutU, ALV92932.1, ALV92933.1, mtnK, mtnA, mtnD, mtnC, mtnB, ALV93309.1, ALV93310.1, speE, speD
Mixed, incl. Polyamine biosynthesis, and Amino acid salvage: speA, speB, ALV91931.1, ALV91932.1, ALV94373.1, mtnK, mtnA, mtnD, mtnC, mtnB, ALV93309.1, ALV93310.1, speE, speD
Polyamine biosynthesis, and Amino acid salvage: mtnD, mtnC, mtnB, speE, speD
Putrescine biosynthesis, and Arginase family: speA, speB, ALV91931.1, ALV91932.1, ALV94373.1
Mixed, incl. Histidine metabolism, and Response to cold: hutG, hutI, ALV92923.1, ALV92924.1, hutC, hutH, hutU
Mixed, incl. Integral membrane protein TerC family, and LexA-binding, inner membrane-associated putative hydrolase: ALV91179.1, ALV91731.1, ALV92053.1, ALV94367.1, ALV92548.1, ALV92549.1
Phosphotransferase system (PTS), and Fructose-bisphosphate aldolase class-II: ALV91000.1, ALV91001.1, ALV91002.1, ALV91003.1, ALV91004.1, ALV91005.1, ALV91054.1, ALV91055.1, ALV91056.1, ALV91057.1, ALV91118.1, ALV91119.1, cmtB, ALV91177.1, ALV91178.1, ALV91379.1, ALV91480.1, ALV91481.1, ptsH, ALV91677.1, fruK, ALV91679.1, cutC, ALV92049.1, ALV92050.1, ALV92051.1, ALV92052.1, ALV92153.1, ALV92365.1, ALV92366.1, ALV92367.1, ALV92368.1, ALV92369.1, ALV92370.1, ALV92371.1, ALV92405.1, ALV92408.1, ALV92683.1, ALV94392.1, nagB, nagA, ALV93055.1, ALV93056.1, ALV93252.1, ALV93253.1, ALV93254.1, ALV93606.1, murP, ALV94005.1, mtlD, mtlR, ALV94008.1
Phosphotransferase system (PTS), and Glucosamine-containing compound metabolic process: ALV91000.1, ALV91001.1, ALV91002.1, ALV91003.1, ALV91004.1, ALV91005.1, ALV91054.1, ALV91055.1, ALV91056.1, ALV91057.1, ALV91118.1, ALV91119.1, cmtB, ALV91177.1, ALV91178.1, ALV91379.1, ALV91480.1, ALV91481.1, ptsH, ALV91677.1, fruK, ALV91679.1, cutC, ALV92049.1, ALV92050.1, ALV92051.1, ALV92052.1, ALV92153.1, ALV92405.1, ALV92408.1, ALV92683.1, ALV94392.1, nagB, nagA, ALV93055.1, ALV93056.1, ALV93252.1, ALV93253.1, ALV93254.1, ALV93606.1, murP
Phosphotransferase system (PTS), and Glucosamine-containing compound metabolic process: ALV91054.1, ALV91055.1, ALV91056.1, ALV91057.1, ALV91177.1, ALV91178.1, ALV91379.1, ALV91480.1, ALV91481.1, ptsH, ALV91677.1, fruK, ALV91679.1, cutC, ALV92049.1, ALV92050.1, ALV92051.1, ALV92052.1, ALV92153.1, ALV92405.1, ALV92408.1, ALV92683.1, ALV94392.1, nagB, nagA, ALV93055.1, ALV93056.1, ALV93252.1, ALV93253.1, ALV93254.1, ALV93606.1, murP
Phosphotransferase system (PTS), and Glucosamine-containing compound metabolic process: ALV91379.1, ALV91480.1, ALV91481.1, ptsH, ALV91677.1, fruK, ALV91679.1, cutC, ALV92049.1, ALV92050.1, ALV92051.1, ALV92052.1, ALV92153.1, ALV92405.1, ALV92408.1, ALV92683.1, ALV94392.1, nagB, nagA, ALV93055.1, ALV93056.1, ALV93606.1
Phosphotransferase system, and Glucosamine-containing compound metabolic process: ALV91379.1, ALV91480.1, ALV91481.1, ptsH, ALV91677.1, fruK, ALV91679.1, cutC, ALV92153.1, ALV92408.1, ALV92683.1, ALV94392.1, nagB, nagA, ALV93055.1, ALV93056.1, ALV93606.1
Phosphotransferase system: ALV91379.1, ALV91480.1, ALV91481.1, ptsH, ALV91677.1, fruK, ALV91679.1, ALV92153.1, ALV92683.1, ALV94392.1
Phosphotransferase system: ALV91480.1, ALV91481.1, ptsH, ALV92153.1, ALV94392.1
Carbohydrate import across plasma membrane, and Nucleotide-sugar biosynthetic process: ALV92049.1, ALV92050.1, ALV92051.1, ALV92052.1, ALV92405.1
Mixed, incl. Phosphotransferase system, EIIC , and PTS system, Lactose/Cellobiose specific IIA subunit: ALV91054.1, ALV91055.1, ALV91056.1, ALV91057.1, ALV91177.1, murP
protein-N(PI)-phosphohistidine-sugar phosphotransferase activity: ALV91001.1, ALV91002.1, ALV91003.1, ALV91004.1, ALV91005.1
Mixed, incl. Phosphofructokinase, and PTS system sugar-specific permease component: ALV92366.1, ALV92368.1, ALV92369.1, ALV92370.1, ALV92371.1
Mixed, incl. Galactose metabolic process, and Prolyl oligopeptidase family: ALV94262.1, ALV91133.1, galR, galE, ALV93000.1, galK, galM, lacZ, ALV93962.1, ALV94047.1, ALV94096.1
Galactose metabolic process: galR, galE, ALV93000.1, galK, galM
Guanosine tetraphosphate biosynthetic process, and rRNA modification: prmA, ALV90902.1, rsmI, rlmG, rumA, relA, mazG, mnmC, yebU, ALV92698.1, rlmL, gppA, recG, trmH, ALV94153.1
rRNA modification, and Protein alkylation: prmA, ALV90902.1, rsmI, rlmG, mnmC, yebU, ALV92698.1, rlmL
Mixed, incl. Glucokinase, and Protein of unknown function (DUF2502): ALV91500.1, ALV91501.1, ALV91502.1, glk, ALV91991.1, ALV94329.1, ALV91994.1
Mixed, incl. Pentose and glucuronate interconversions, and Rhamnose metabolism: ALV90676.1, ALV90678.1, ALV90679.1, uxaC, ALV90933.1, ALV90934.1, ALV91083.1, ALV91610.1, ALV91611.1, ALV91612.1, ALV91613.1, ALV91645.1, ALV91646.1, ALV91711.1, ALV91712.1, ALV91713.1, ALV91714.1, rhaT, rhaB, rhaA, rhaD, rhaM, ALV92342.1, ALV92343.1, ALV92344.1, ALV92345.1, ALV92346.1, ALV92356.1, kduI, kduD, ALV92681.1, ALV92682.1
Pentose and glucuronate interconversions, and Rhamnose metabolism: uxaC, ALV90933.1, ALV90934.1, ALV91083.1, ALV91645.1, ALV91646.1, ALV91711.1, ALV91712.1, ALV91713.1, ALV91714.1, rhaT, rhaB, rhaA, rhaD, rhaM, ALV92342.1, ALV92343.1, ALV92344.1, ALV92345.1, ALV92346.1, ALV92356.1, kduI, kduD, ALV92681.1, ALV92682.1
Mixed, incl. Uronic acid metabolic process, and KduI/IolB family: uxaC, ALV90933.1, ALV90934.1, ALV91083.1, ALV92342.1, ALV92343.1, ALV92344.1, ALV92345.1, ALV92346.1, ALV92356.1, kduI, kduD, ALV92681.1, ALV92682.1
Uronic acid metabolic process, and D-galactarate dehydratase / Altronate hydrolase, C terminus: uxaC, ALV90933.1, ALV90934.1, ALV91083.1, ALV92344.1, ALV92345.1, ALV92346.1
Mixed, incl. KduI/IolB family, and Sphingolipid metabolism: ALV92356.1, kduI, kduD, ALV92681.1, ALV92682.1
Rhamnose catabolic process, and L-rhamnose mutarotase: rhaT, rhaB, rhaA, rhaD, rhaM
